# Tryptophan metabolism - Nocardioides panacisoli
KEGG pathway npc00380
Organism: Nocardioides panacisoli (Prokaryotes > Bacteria > Actinomycetota > Nocardioides)
Genes are placed on KEGG's reference pathway by orthology. The organism may not use every step.
Class: Metabolism > Amino acid metabolism

## Reactions
* L-Tryptophan => L-Formylkynurenine. L-Tryptophan + Oxygen <=> L-Formylkynurenine (R00678, EC 1.13.11.11). Catalysed by tryptophan 2,3-dioxygenase: KUV85_02690.
* 3-Hydroxyanthranilate => Cinnavalininate. 2 3-Hydroxyanthranilate + 4 Oxygen <=> Cinnavalininate + 2 Superoxide + 2 Hydrogen peroxide + 2 H+ (R02670, EC 1.11.1.21, 1.11.1.6). Catalysed by catalase: KUV85_13550; catalase-peroxidase: katG (KUV85_10590).
* Indole-3-acetaldehyde => Indole-3-acetate. Indole-3-acetaldehyde + NAD+ + H2O <=> Indole-3-acetate + NADH + H+ (R02678, EC 1.2.1.3). Catalysed by aldehyde dehydrogenase (NAD+): KUV85_01295, KUV85_09420, KUV85_16465.
* (Indol-3-yl)acetamide => Indole-3-acetate. (Indol-3-yl)acetamide + H2O <=> Indole-3-acetate + Ammonia (R03096, EC 3.5.1.4). Catalysed by amidase: KUV85_02105, KUV85_11070, KUV85_12155, KUV85_16115.
* 3-Hydroxykynurenamine => 4,8-Dihydroxyquinoline. 3-Hydroxykynurenamine + Oxygen <=> 4,8-Dihydroxyquinoline + Ammonia + Hydrogen peroxide (R04907, EC 1.4.3.4). Catalysed by monoamine oxidase: KUV85_13040, KUV85_14425, KUV85_14480, KUV85_14485.
* 2-Oxoadipate => Glutaryl-CoA. 2-Oxoadipate + CoA + NAD+ <=> Glutaryl-CoA + CO2 + NADH + H+ (R01933, EC 1.2.1.-). Catalysed by dihydrolipoyl dehydrogenase: lpdA (KUV85_01350).
* Glutaryl-CoA => Crotonoyl-CoA. Glutaryl-CoA + Electron-transferring flavoprotein <=> Crotonoyl-CoA + Reduced electron-transferring flavoprotein + CO2 (R02488, EC 1.3.8.6). Catalysed by glutaryl-CoA dehydrogenase: KUV85_06610.
* Crotonoyl-CoA => (S)-3-Hydroxybutanoyl-CoA. (S)-3-Hydroxybutanoyl-CoA <=> Crotonoyl-CoA + H2O (R03026, EC 4.2.1.17). Catalysed by enoyl-CoA hydratase: KUV85_02750, KUV85_08620; 3-hydroxyacyl-CoA dehydrogenase / enoyl-CoA hydratase / 3-hydroxybutyryl-CoA epimerase: KUV85_12725.
* (S)-3-Hydroxybutanoyl-CoA => Acetoacetyl-CoA. (S)-3-Hydroxybutanoyl-CoA + NAD+ <=> Acetoacetyl-CoA + NADH + H+ (R01975, EC 1.1.1.35). Catalysed by 3-hydroxyacyl-CoA dehydrogenase / enoyl-CoA hydratase / 3-hydroxybutyryl-CoA epimerase: KUV85_12725.
* Acetoacetyl-CoA => Acetyl-CoA. 2 Acetyl-CoA <=> CoA + Acetoacetyl-CoA (R00238, EC 2.3.1.16, 2.3.1.9). Catalysed by acetyl-CoA C-acetyltransferase: KUV85_01200, KUV85_03985, KUV85_04335, KUV85_04390, KUV85_04420, KUV85_07775, KUV85_12055, KUV85_12730, KUV85_14530, KUV85_14710, KUV85_14930.
* 5-Hydroxykynurenamine => 4,6-Dihydroxyquinoline. 5-Hydroxykynurenamine + H2O + Oxygen <=> 4,6-Dihydroxyquinoline + Ammonia + Hydrogen peroxide + H2O (R04908, EC 1.4.3.4). Catalysed by monoamine oxidase: KUV85_13040, KUV85_14425, KUV85_14480, KUV85_14485.
* Serotonin => 5-Hydroxyindoleacetaldehyde. Serotonin + H2O + Oxygen <=> 5-Hydroxyindoleacetaldehyde + Ammonia + Hydrogen peroxide (R02908, EC 1.4.3.4). Catalysed by monoamine oxidase: KUV85_13040, KUV85_14425, KUV85_14480, KUV85_14485.
* 5-Hydroxyindoleacetaldehyde => 5-Hydroxyindoleacetate. 5-Hydroxyindoleacetaldehyde + NAD+ + H2O <=> 5-Hydroxyindoleacetate + H+ + NADH (R04903, EC 1.2.1.3). Catalysed by aldehyde dehydrogenase (NAD+): KUV85_01295, KUV85_09420, KUV85_16465.
* Tryptamine => Indole-3-acetaldehyde. Tryptamine + H2O + Oxygen <=> Indole-3-acetaldehyde + Ammonia + Hydrogen peroxide (R02173, EC 1.4.3.4). Catalysed by monoamine oxidase: KUV85_13040, KUV85_14425, KUV85_14480, KUV85_14485.

## Compounds on the reference map, across all species
Acetyl-CoA; L-Tryptophan; Anthranilate; 2-Oxoadipate; L-Kynurenine; Indolepyruvate; Acetoacetyl-CoA; Tryptamine; Indole; Glutaryl-CoA; 3-Hydroxyanthranilate; Indole-3-acetaldehyde; 5-Hydroxy-L-tryptophan; Serotonin; Crotonoyl-CoA; Indole-3-acetate; Indole-3-ethanol; N-Acetylserotonin; 7,8-Dihydroxykynurenate; (S)-3-Hydroxybutanoyl-CoA; 7,8-Dihydro-7,8-dihydroxykynurenate; 4-(2-Aminophenyl)-2,4-dioxobutanoate; Melatonin; 4-Hydroxy-2-quinolinecarboxylic acid; 2-Aminophenol; 2-Aminophenoxazin-3-one; N-Acetylisatin; 2-Aminomuconate; N-Acetylindoxyl; Xanthurenic acid; (Indol-3-yl)acetamide; L-Formylkynurenine; 2,3-Dihydroxyindole; Indole-3-acetaldehyde oxime; 3-Indoleacetonitrile; 3-Hydroxy-L-kynurenine; (Indol-3-yl)glycolaldehyde; gamma-Oxalocrotonate; 2-Formylaminobenzaldehyde; Quinolinate; 2-Aminomuconate semialdehyde; 2-Amino-3-carboxymuconate semialdehyde; 5-Hydroxyindoleacetaldehyde; 5-Hydroxyindoleacetate; 3-Hydroxykynurenamine; 4,8-Dihydroxyquinoline; 5-Hydroxykynurenamine; 4,6-Dihydroxyquinoline; Cinnavalininate; 5-(3'-Carboxy-3'-oxopropenyl)-4,6-dihydroxypicolinate; Formyl-N-acetyl-5-methoxykynurenamine; 6-Hydroxymelatonin; 3-Methylindolepyruvate; 4-(2-Amino-3-hydroxyphenyl)-2,4-dioxobutanoate; 5-Hydroxyindolepyruvate; Formyl-5-hydroxykynurenamine; 5-Hydroxy-N-formylkynurenine; 5-Hydroxykynurenine; 4-(2-Amino-5-hydroxyphenyl)-2,4-dioxobutanoate; Formylanthranilate; 5-(2'-Formylethyl)-4,6-dihydroxypicolinate; 5-(2'-Carboxyethyl)-4,6-dihydroxypicolinate; 5-(3'-Carboxy-3'-oxopropyl)-4,6-dihydroxypicolinate; Indoxyl; 5-Methoxytryptamine; 5-Methoxyindoleacetate; 6-Hydroxykynurenate; 8-Methoxykynurenate; 3-Methoxyanthranilate; 5-Hydroxyindoleacetylglycine; 3-Methyldioxyindole; 2-Formaminobenzoylacetate; Glucobrassicin; N-Methylserotonin; N-Methyltryptamine; Skatole; Picolinic acid; Indolylmethylthiohydroximate; Indolylmethyl-desulfoglucosinolate; S-(Indolylmethylthiohydroximoyl)-L-cysteine; N-Hydroxyl-tryptamine; (R)-(Indol-3-yl)lactate; 2-Oxoindole-3-acetate

## Related pathways
* Glycolysis / Gluconeogenesis; Benzoate degradation; Phenylalanine, tyrosine and tryptophan biosynthesis; Aminobenzoate degradation; Nicotinate and nicotinamide metabolism
